# LDLRAP1
Organism: Homo sapiens

Predicted complexes listed under this subunit:
1. LDLRAP1, PSD4 [hu.MAP3]
2. LDLRAP1, PSD4, NLN [hu.MAP3]
3. LDLRAP1, NLN [hu.MAP, hu.MAP2, hu.MAP3]